Gut microbiome atlas model msp_0320: Porphyrin and chlorophyll metabolism
Organism: unclassified Prevotella (metagenomic species pangenome msp_0320)
21 reactions.
The model file names no subsystems; reactions are grouped by the subsystem or pathway that their identifiers have in BiGG, VMH, KEGG or MetaCyc, so a group may be only a fragment of its pathway.

1. 5-Aminolevulinate hydro-lyase(adding 5-aminolevulinate and (rxn00029), EC 4.2.1.24
   2 5-Aminolevulinate => 2 H2O + H+ + Porphobilinogen  (cytosol)

2. Porphobilinogen ammonia-lyase (polymerizing) (rxn00060), EC 2.5.1.61, 4.3.1.8
   H2O + 4 Porphobilinogen => 4 NH3 + Hydroxymethylbilane  (cytosol)

3. Hydroxymethylbilane hydro-lyase(cyclizing) (rxn02264), EC 4.2.1.75
   Hydroxymethylbilane <=> H2O + UroporphyrinogenIII  (cytosol)

4. S-Adenosyl-L-methionine:uroporphyrin-III C-methyltransferase (rxn02287), EC 2.1.1.107
   2 S-Adenosyl-L-methionine + UroporphyrinogenIII <=> 2 S-Adenosyl-homocysteine + 2 H+ + Precorrin 2  (cytosol)

5. S-Adenosyl-L-methionine:precorrin-4 C20-methyltransferase (rxn02775), EC 2.1.1.130
   S-Adenosyl-L-methionine + H+ + Precorrin 2 <=> S-Adenosyl-homocysteine + Precorrin 3A  (cytosol)

6. rxn07587, EC 2.1.1.195
   S-Adenosyl-homocysteine + H+ + Cobalt-precorrin 6 => S-Adenosyl-L-methionine + Cobalt-precorrin 5B  (cytosol)

7. coproporphyrinogen-III:S-adenosyl-L-methionine (rxn04704), EC 1.3.99.22
   2 S-Adenosyl-L-methionine + CoproporphyrinogenIII <=> 2 CO2 + 2 L-Methionine + ProtoporphyrinogenIX + 2 5'-Deoxyadenosine  (cytosol)

8. S-adenosyl-L-methionine:cobalt-factor-II C20-methyltransferase (rxn14270), EC 2.1.1.151
   S-Adenosyl-L-methionine + Cobalt-precorrin 2 <=> S-Adenosyl-homocysteine + Cobalt-factor III  (cytosol)

9. Protoporphyrin ferro-lyase (rxn00224), EC 4.99.1.1
   Protoporphyrin + Fe2+ => Heme + 2 H+  (cytosol)

10. (S)-4-Amino-5-oxopentanoate 4,5-aminomutase (rxn01629), EC 5.4.3.8
   5-Aminolevulinate <=> L-Glutamate1-semialdehyde  (cytosol)

11. L-glutamate-semialdehyde: NADP+ (rxn06591), EC 1.2.1.70
   NADPH + H+ + L-Glutamyl-tRNA-Glu <=> NADP + L-Glutamate1-semialdehyde + tRNA-Glu  (cytosol)

12. L-Glutamate:tRNA(Glu) ligase (AMP-forming) (rxn06937), EC 6.1.1.17, 6.1.1.24
   ATP + L-Glutamate + H+ + tRNA-Glu => PPi + AMP + L-Glutamyl-tRNA-Glu  (cytosol)

13. Bilirubin:NAD+ oxidoreductase (rxn01722), EC 1.3.1.24
   NADH + H+ + Biliverdin => NAD + Bilirubin  (cytosol)

14. Bilirubin:NADP+ oxidoreductase (rxn01723), EC 1.3.1.24
   NADPH + H+ + Biliverdin => NADP + Bilirubin  (cytosol)

15. Mg-protoporphyrin IX magnesium-lyase (rxn02733), EC 6.6.1.1
   H2O + ATP + Mg + Protoporphyrin <=> ADP + Phosphate + 3 H+ + Mg-protoporphyrin IX  (cytosol)

16. Nicotinate-nucleotide:dimethylbenzimidazole (rxn02897), EC 2.4.2.21
   Nicotinate ribonucleotide + Dimethylbenzimidazole <=> H+ + Niacin + alpha-Ribazole 5'-phosphate  (cytosol)

17. alpha-ribazole 5-phosphate phosphatase (rxn03150), EC 3.1.3.73
   H2O + alpha-Ribazole 5'-phosphate => Phosphate + H+ + alpha-Ribazole  (cytosol)

18. sirohydrochlorin cobalt-lyase (rxn04045), EC 4.99.1.3
   Cobalt-precorrin 2 => 2 H+ + Co2+ + Sirohydrochlorin  (cytosol)

19. cob(I)alamin adenosyltransferase (rxn08194), EC 2.5.1.17
   ATP + Cbl <=> Calomide + Triphosphate  (cytosol)

20. ATP:cob(I)yrinic acid-a,c-diamide Cobeta-adenosyltransferase (rxn03535), EC 2.5.1.17
   Triphosphate + Adenosyl cobyrinate diamide => ATP + Cob(I)yrinate diamide  (cytosol)

21. ATP:cobinamide Cobeta-adenosyltransferase (rxn05029), EC 2.5.1.17
   Triphosphate + Adenosyl cobinamide => ATP + Cobinamide  (cytosol)